Organism: Gymnodinialimonas ceratoperidinii. Proteins placed by automatic annotation (unreviewed entries).

Sub-pathway: 7,8-dihydrofolate from 2-amino-4-hydroxy-6-hydroxymethyl-7,8-dihydropteridine diphosphate and 4-aminobenzoate
Step 2 of 2: tetrahydrofolate synthase (EC 6.3.2.17); dihydrofolate synthase (EC 6.3.2.12). Genes: KYE46_01295 (A0A8F6TVX9)
  (6S)-5,6,7,8-tetrahydrofolyl-(gamma-L-Glu)(n) + L-glutamate + ATP = (6S)-5,6,7,8-tetrahydrofolyl-(gamma-L-Glu)(n+1) + ADP + phosphate + H(+) [RHEA:10580]
  7,8-dihydropteroate + L-glutamate + ATP = 7,8-dihydrofolate + ADP + phosphate + H(+) [RHEA:23584]
  (6R)-5,10-methylenetetrahydrofolyl-(gamma-L-Glu)(n) + L-glutamate + ATP = (6R)-5,10-methylenetetrahydrofolyl-(gamma-L-Glu)(n+1) + ADP + phosphate + H(+) [RHEA:51912]
  10-formyltetrahydrofolyl-(gamma-L-Glu)(n) + L-glutamate + ATP = 10-formyltetrahydrofolyl-(gamma-L-Glu)(n+1) + ADP + phosphate + H(+) [RHEA:51904]

Pathway: tetrahydrofolate biosynthesis (cofactor biosynthesis) in Gymnodinialimonas ceratoperidinii.
